A KEGG organism pathway
Organism: Oryza brachyantha (malo sina) (Eukaryotes > Plants > Monocots > Grass family)
Genes are placed on KEGG's reference pathway by orthology. The organism may not use every step.

## Interactions and regulation (reference wiring, genes placed by orthology)
102710681 [DRS2] group (102710681 [DRS2], 102705125 [DRS2], 102700691 [DRS2], 102710625 [DRS2]) binds 102716111 [TMEM30] group (102716111 [TMEM30], 102700973 [TMEM30], 102706071 [TMEM30], 102703589 [TMEM30], 102707219 [TMEM30]).
102710681 [DRS2] group changes state to Phosphatidylserine.
102711840 [MAP2K1] phosphorylates 102704094 [ERK].
102704094 [ERK] indirectly induces expression of 102701906 [ATP2A].
102716142 [RAB5C]/102709418 [RAB5C] binds 102709462 [VPS3] group (102709462 [VPS3], 102715641 [VPS8], 102710113 [VPS11], 102713787 [VPS16], 102712747 [VPS18], 102702928 [VPS33A]).
102713606 [DUSP2S]/102722870 [DUSP2S] inhibits 102704094 [ERK].
102703908 [PQLC2] changes state to L-Arginine.
102710113 [VPS11] group (102710113 [VPS11], 102713787 [VPS16], 102712747 [VPS18], 102702928 [VPS33A], 102714903 [VPS39], 102715993 [VPS41]) binds 102711749 [RAB7A] group (102711749 [RAB7A], 102699437 [RAB7A], 102699784 [RAB7A], 102706475 [RAB7A]).

## Genes
102721782: sphingosine kinase 2-like [K04718; EC 2.7.1.91]
102702113: sphingosine kinase 1 [K04718; EC 2.7.1.91]
102704094: mitogen-activated protein kinase 15 [K04371; EC 2.7.11.24]
102711840: mitogen-activated protein kinase kinase 1 [K04368; EC 2.7.12.2]
102701906: calcium-transporting ATPase 3, endoplasmic reticulum-type isoform X1 [K05853; EC 7.2.2.10]
102713606: protein-tyrosine-phosphatase IBR5-like [K04459; EC 3.1.3.16, 3.1.3.48]
102722870: protein-tyrosine-phosphatase IBR5 [K04459; EC 3.1.3.16, 3.1.3.48]
102710681: phospholipid-transporting ATPase 1-like isoform X1 [K14802; EC 7.6.2.1]
102705125: phospholipid-transporting ATPase 1-like [K14802; EC 7.6.2.1]
102700691: phospholipid-transporting ATPase 1-like [K14802; EC 7.6.2.1]
102710625: phospholipid-transporting ATPase 3 isoform X2 [K14802; EC 7.6.2.1]
102716111: ALA-interacting subunit 5-like [K26935]
102700973: putative ALA-interacting subunit 2 [K26935]
102706071: ALA-interacting subunit 1 [K26935]
102703589: ALA-interacting subunit 1-like [K26935]
102707219: ALA-interacting subunit 1-like [K26935]
102702221: rac-like GTP-binding protein 1 [K04392]
102713873: rac-like GTP-binding protein 7 [K04392]
102719648: rac-like GTP-binding protein 3 [K04392]
102711126: rac-like GTP-binding protein 6 [K04392]
102703969: rac-like GTP-binding protein 2 [K04392]
102703785: rac-like GTP-binding protein 4 isoform X2 [K04392]
102717490: calreticulin-3-like [K08057]
102722661: calreticulin-like [K08057]
102721552: calreticulin-3-like [K08057]
102716147: calreticulin [K08057]
102716142: ras-related protein Rab5-like [K07889]
102709418: ras-related protein Rab5A [K07889]
102709462: vacuolar sorting protein 3 [K20177]
102715641: uncharacterized protein LOC102715641 [K20178]
102710113: vacuolar protein-sorting-associated protein 11 homolog [K20179]
102713787: protein VACUOLELESS1 [K20180]
102712747: vacuolar sorting protein 18 [K20181]
102702928: vacuolar protein-sorting-associated protein 33 homolog [K20182]
102714903: vacuolar sorting protein 39 [K20183]
102715993: vacuolar protein sorting-associated protein 41 homolog [K20184]
102711749: ras-related protein Rab7 [K07897; EC 3.6.5.2]
102699437: ras-related protein Rab7 [K07897; EC 3.6.5.2]
102699784: ras-related protein Rab7-like [K07897; EC 3.6.5.2]
102706475: ras-related protein Rab7 isoform X1 [K07897; EC 3.6.5.2]
102703908: uncharacterized protein LOC102703908 [K23678]
102714638: arginase 1, mitochondrial [K01476; EC 3.5.3.1]
102718108: ornithine decarboxylase-like [K01581; EC 4.1.1.17]
102721731: cytochrome b-c1 complex subunit Rieske, mitochondrial [K00411; EC 7.1.1.8]
121053544: cytochrome b-c1 complex subunit Rieske, mitochondrial-like [K00411; EC 7.1.1.8]
102706187: triacylglycerol lipase 2-like [K01052; EC 3.1.1.13]
102720626: triacylglycerol lipase 1 isoform X1 [K01052; EC 3.1.1.13]
102709588: triacylglycerol lipase 2-like [K01052; EC 3.1.1.13]
102709304: LOW QUALITY PROTEIN: triacylglycerol lipase 2-like [K01052; EC 3.1.1.13]

Name of this pathway: Efferocytosis - Oryza brachyantha (malo sina)
KEGG pathway obr04148
Class: Cellular Processes > Transport and catabolism
